One subsystem of AGORA2 Achromobacter insuavis AXX A, a genome-scale metabolic model of Achromobacter insuavis AXX A, version 2.01: 20 reactions and 38 genes.

reaction | equation | compartment | EC | gene rule | PMID
aldehyde dehydrogenase (aminoacetaldehyde, nad[c]) | Aminoacetaldehyde + Water + Nicotinamide adenine dinucleotide <-> Glycine + 2 proton + Nicotinamide adenine dinucleotide - reduced | cytosol | 1.2.1.3 | Achromobacter_insuavis_AXX_A__.RAST.CDS.5140 or Achromobacter_insuavis_AXX_A__.RAST.CDS.4403 or Achromobacter_insuavis_AXX_A__.RAST.CDS.2069 or Achromobacter_insuavis_AXX_A__.RAST.CDS.1487 or Achromobacter_insuavis_AXX_A__.RAST.CDS.4119 or Achromobacter_insuavis_AXX_A__.RAST.CDS.2498 or Achromobacter_insuavis_AXX_A__.RAST.CDS.1246 | -
Acetyl-CoA:carbon-dioxide ligase (ADP-forming) | Acetyl-CoA + Carboxybiotin-carboxyl-carrier protein -> Holocarboxylase (biotin covalent bound to Lys residue of apoC) + Malonyl-CoA | cytosol | 6.4.1.2 | Achromobacter_insuavis_AXX_A__.RAST.CDS.3505 and Achromobacter_insuavis_AXX_A__.RAST.CDS.304 | -
2-Oxogluterate synthase | Carbon dioxide + Nicotinamide adenine dinucleotide - reduced + Succinyl-CoA -> 2-Oxoglutarate + Coenzyme A + Nicotinamide adenine dinucleotide | cytosol | 1.2.4.2, 1.8.1.4, 2.3.1.61 | Achromobacter_insuavis_AXX_A__.RAST.CDS.3615 or Achromobacter_insuavis_AXX_A__.RAST.CDS.3617 or Achromobacter_insuavis_AXX_A__.RAST.CDS.3616 | -
alcohol dehydrogenase (glycerol) | D-Glyceraldehyde + proton + Nicotinamide adenine dinucleotide - reduced <-> Glycerol + Nicotinamide adenine dinucleotide | cytosol | 1.1.1.1 | Achromobacter_insuavis_AXX_A__.RAST.CDS.724 or Achromobacter_insuavis_AXX_A__.RAST.CDS.2068 or Achromobacter_insuavis_AXX_A__.RAST.CDS.6150 or Achromobacter_insuavis_AXX_A__.RAST.CDS.4922 or Achromobacter_insuavis_AXX_A__.RAST.CDS.83 or Achromobacter_insuavis_AXX_A__.RAST.CDS.1162 or Achromobacter_insuavis_AXX_A__.RAST.CDS.3108 | -
Lactaldehyde Dehydrogenase | Water + (S)-lactaldehyde + Nicotinamide adenine dinucleotide -> 2 proton + L-lactate + Nicotinamide adenine dinucleotide - reduced | cytosol | 1.2.1.22 | Achromobacter_insuavis_AXX_A__.RAST.CDS.465 | -
L-Lactate dehydrogenase, irreversible | 2 Ferricytochrome c + L-lactate -> 2 Ferrocytochrome C + 2 proton + Pyruvate | cytosol | - | Achromobacter_insuavis_AXX_A__.RAST.CDS.5100 or Achromobacter_insuavis_AXX_A__.RAST.CDS.5754 or Achromobacter_insuavis_AXX_A__.RAST.CDS.3105 or Achromobacter_insuavis_AXX_A__.RAST.CDS.4929 or Achromobacter_insuavis_AXX_A__.RAST.CDS.2134 | -
D-Lactate Dehydrogenase | D-lactate + Nicotinamide adenine dinucleotide <-> proton + Nicotinamide adenine dinucleotide - reduced + Pyruvate | cytosol | 1.1.1.28 | Achromobacter_insuavis_AXX_A__.RAST.CDS.5839 | -
pyruvate oxidase | proton + O2 + hydrogenphosphate + Pyruvate -> Acetyl phosphate + Carbon dioxide + Hydrogen peroxide | cytosol | 1.2.3.3 | Achromobacter_insuavis_AXX_A__.RAST.CDS.1112 | -
acetate kinase | Acetate + ATP <-> Acetyl phosphate + ADP | cytosol | 2.7.2.1 | Achromobacter_insuavis_AXX_A__.RAST.CDS.810 | -
acylphosphatase (2) | Acetyl phosphate + Water -> Acetate + proton + hydrogenphosphate | cytosol | 3.6.1.7 | Achromobacter_insuavis_AXX_A__.RAST.CDS.2132 | -
phosphotransacetylase | Acetyl-CoA + hydrogenphosphate <-> Acetyl phosphate + Coenzyme A | cytosol | 2.3.1.8 | Achromobacter_insuavis_AXX_A__.RAST.CDS.5392 or Achromobacter_insuavis_AXX_A__.RAST.CDS.809 | -
L-Lactate dehydrogenase (ubiquinone) | L-lactate + Ubiquinone-8 -> Pyruvate + Ubiquinol-8 | cytosol | 1.1.2.3 | Achromobacter_insuavis_AXX_A__.RAST.CDS.3105 or Achromobacter_insuavis_AXX_A__.RAST.CDS.4929 or Achromobacter_insuavis_AXX_A__.RAST.CDS.2134 or Achromobacter_insuavis_AXX_A__.RAST.CDS.5754 or Achromobacter_insuavis_AXX_A__.RAST.CDS.5100 | -
L-Lactate dehydrogenase (menaquinone) | L-lactate + Menaquinone 8 -> Menaquinol 8 + Pyruvate | cytosol | 1.1.2.3 | Achromobacter_insuavis_AXX_A__.RAST.CDS.2134 or Achromobacter_insuavis_AXX_A__.RAST.CDS.3105 or Achromobacter_insuavis_AXX_A__.RAST.CDS.4929 or Achromobacter_insuavis_AXX_A__.RAST.CDS.5100 or Achromobacter_insuavis_AXX_A__.RAST.CDS.5754 | -
Malic Enzyme (NADP) | L-malate + Nicotinamide adenine dinucleotide phosphate -> Carbon dioxide + Nicotinamide adenine dinucleotide phosphate - reduced + Pyruvate | cytosol | 1.1.1.40 | Achromobacter_insuavis_AXX_A__.RAST.CDS.3606 or Achromobacter_insuavis_AXX_A__.RAST.CDS.975 | -
Methylglyoxal Synthase | Dihydroxyacetone phosphate -> methylglyoxal + hydrogenphosphate | cytosol | 4.2.3.3 | Achromobacter_insuavis_AXX_A__.RAST.CDS.5911 | -
Lactoylglutathione Lyase | Reduced glutathione + methylglyoxal -> (R)-S-lactoylglutathionate(1-) | cytosol | 4.4.1.5 | Achromobacter_insuavis_AXX_A__.RAST.CDS.1581 or Achromobacter_insuavis_AXX_A__.RAST.CDS.3047 | -
Hydroxyacylglutathione Hydrolase | Water + (R)-S-lactoylglutathionate(1-) -> Reduced glutathione + proton + D-lactate | cytosol | 3.1.2.6 | Achromobacter_insuavis_AXX_A__.RAST.CDS.2884 | -
D-Lactate dehydrogenase irreversible | 2 Ferricytochrome c + D-lactate -> 2 Ferrocytochrome C + 2 proton + Pyruvate | cytosol | 1.1.2.4, 1.1.2.5 | Achromobacter_insuavis_AXX_A__.RAST.CDS.5839 | -
D-lactate dehydrogenase | D-lactate + Ubiquinone-8 -> Pyruvate + Ubiquinol-8 | cytosol | 1.1.2.4 | Achromobacter_insuavis_AXX_A__.RAST.CDS.5839 | -
phosphoenolpyruvate carboxylase, reversible | proton + Oxaloacetate + hydrogenphosphate <-> Carbon dioxide + Water + Phosphoenolpyruvate | cytosol | 4.1.1.31 | Achromobacter_insuavis_AXX_A__.RAST.CDS.1594 | -

Subsystem: Pyruvate metabolism